Pathway: Carbon fixation pathways in prokaryotes - Natrinema versiforme
KEGG pathway nvr00720
Organism: Natrinema versiforme (Prokaryotes > Archaea > Methanobacteriota > Natrinema)
The steps and any description are KEGG's general ones. This genome's genes are matched to them by orthology.
Class: Metabolism > Energy metabolism

Carbon fixation is an important pathway for autotrophs living in various environments. Plants and cyanobacteria fix CO2 as organic compounds using solar energy mainly by the reductive pentose phosphate cycle (also called Calvin cycle, Calvin-Benson cycle, or Calvin-Benson-Bassham cycle). There are, at least, five additional carbon fixation pathways known to exist in autotrophic bacteria and archaea, which differ in reducing compounds, energy source, and oxygen sensitivity of enzymes. (i) The reductive citric acid cycle (Arnon-Buchanan cycle) is found in microaerophiles and anaerobes, such as green sulfur bacteria. In one complete turn of this cycle, four molecules of CO2 are fixed by the enzymes that are sensitive to oxygen, resulting in the production of one molecule of oxaloacetate, which is itself an intermediate of the cycle. (ii) The reductive acetyl-CoA pathway (Wood-Ljungdahl pathway) is found in strictly anaerobic bacteria and archaea (Proteobacteria, Planctomycetes, Spirochaetes, and Euryarchaeota), some of which are methane-forming. A bifunctional enzyme, carbon monoxide dehydrogenase/acetyl-CoA synthase, catalyzes the reactions from CO2 to CO and from CO2 to a methyl group, and then to generate acetyl-CoA. (iii) The 3-hydroxypropionate bicycle is found in some green non-sulphur bacteria of the family Chloroflexaceae. In one complete turn of this bicycle, three molecules of bicarbonate are converted into one molecule of pyruvate. In addition, this bicycle provides the secondary benefit of useful intermediates for biosynthesis: acetyl-CoA, glyoxylate, and succinyl-CoA. (iv) The hydroxypropionate-hydroxybutyrate cycle is found in aerobic Crenarchaeota, Acidianus, Metallosphaera, and Sulfolobales. Some of the intermediates and the carboxylation reactions are the same as in the 3-hydroxypropionate bicycle. One complete turn of this cycle generates two molecules of acetyl-CoA, one of which is reutilized in the the cycle and the other is removed for cell material biosynthesis. (v) The dicarboxylate-hydroxybutyrate cycle was named after its intermediates: succinate (a kind of dicarboxylate) and hydroxybutyrate. This cycle has been found only in Ignicoccus hospitals, a strictly anaerobic hyperthermophilic archaea. Recent genome study suggests that this cycle may exist in Desulfurococcales (to which Ignicoccus belongs) and Thermoproteales (a taxon close to the origin of archaea). The first half of the cycle, from acetyl-CoA to succinate-CoA, corresponds to the reductive citric acid cycle and the latter half of the cycle, from succinate-CoA to two molecules of acetyl-CoA, corresponds to the hydroxypropionate-hydroxybutyrate cycle.

## Reductive citrate cycle (Arnon-Buchanan cycle) (module M00173, partly present)
1. Acetyl-CoA => Pyruvate. 2 Reduced ferredoxin + Acetyl-CoA + CO2 + 2 H+ <=> 2 Oxidized ferredoxin + Pyruvate + CoA (R01196, EC 1.2.7.1, 1.2.7.11). Catalysed by pyruvate ferredoxin oxidoreductase alpha subunit: FEJ81_13640; pyruvate ferredoxin oxidoreductase beta subunit: FEJ81_13635; 2-oxoglutarate/2-oxoacid ferredoxin oxidoreductase subunit alpha: FEJ81_09300; 2-oxoglutarate/2-oxoacid ferredoxin oxidoreductase subunit beta: FEJ81_09295.
2. Pyruvate => Phosphoenolpyruvate. ATP + Pyruvate + H2O <=> AMP + Phosphoenolpyruvate + Orthophosphate (R00199, EC 2.7.9.2). Catalysed by pyruvate, water dikinase: ppsA (FEJ81_14170).
3. Phosphoenolpyruvate => Oxaloacetate. Orthophosphate + Oxaloacetate <=> H2O + Phosphoenolpyruvate + CO2 (R00345, EC 4.1.1.31). Catalysed by phosphoenolpyruvate carboxylase: FEJ81_08890.
4. Oxaloacetate => (S)-Malate. (S)-Malate + NAD+ <=> Oxaloacetate + NADH + H+ (R00342, EC 1.1.1.37). Catalysed by malate dehydrogenase: FEJ81_18315.
5. (S)-Malate <=> Fumarate. (S)-Malate <=> Fumarate + H2O (R01082, EC 4.2.1.2). Catalysed by fumarate hydratase, class II: FEJ81_10570.
6. Fumarate <=> Succinate. Quinone + Succinate <=> Hydroquinone + Fumarate (R02164, EC 1.3.5.1). Catalysed by succinate dehydrogenase flavoprotein subunit: FEJ81_12145; succinate dehydrogenase iron-sulfur subunit: FEJ81_12140; succinate dehydrogenase cytochrome b subunit: sdhC (FEJ81_12130); succinate dehydrogenase membrane anchor subunit: FEJ81_12135.
7. Succinate => Succinyl-CoA. ATP + Succinate + CoA <=> ADP + Orthophosphate + Succinyl-CoA (R00405, EC 6.2.1.5). Catalysed by succinyl-CoA synthetase alpha subunit: sucD (FEJ81_07960); succinyl-CoA synthetase beta subunit: sucC (FEJ81_07955).
8. Succinyl-CoA => 2-Oxoglutarate. 2 Reduced ferredoxin + Succinyl-CoA + CO2 + 2 H+ <=> 2 Oxidized ferredoxin + 2-Oxoglutarate + CoA (R01197, EC 1.2.7.11, 1.2.7.3). Catalysed by 2-oxoglutarate/2-oxoacid ferredoxin oxidoreductase subunit alpha: FEJ81_09300; 2-oxoglutarate/2-oxoacid ferredoxin oxidoreductase subunit beta: FEJ81_09295.
9. 2-Oxoglutarate => Isocitrate. Isocitrate + NADP+ <=> 2-Oxoglutarate + CO2 + NADPH + H+ (R00267, EC 1.1.1.42). Catalysed by isocitrate dehydrogenase: icd (FEJ81_16105).
10. Isocitrate => cis-Aconitate. Isocitrate <=> cis-Aconitate + H2O (R01900, EC 4.2.1.3). Catalysed by aconitate hydratase A / 2-methylisocitrate dehydratase: FEJ81_02920, FEJ81_19015, acnA (FEJ81_20085).
11. cis-Aconitate => Citrate. Citrate <=> cis-Aconitate + H2O (R01325, EC 4.2.1.3). Catalysed by aconitate hydratase A / 2-methylisocitrate dehydratase: FEJ81_02920, FEJ81_19015, acnA.
12. Citrate => (3S)-Citryl-CoA. Reaction R01322. No gene is listed for this step.
13. (3S)-Citryl-CoA => Oxaloacetate + Acetyl-CoA. Reaction R00354. No gene is listed for this step.

## Dicarboxylate-hydroxybutyrate cycle (module M00374, partly present)
1. Acetyl-CoA => Pyruvate. Reaction R01196 (FEJ81_13640, FEJ81_13635, FEJ81_09300, FEJ81_09295), as in step 1 of module M00173.
2. Pyruvate => Phosphoenolpyruvate. Reaction R00199 (ppsA), as in step 2 of module M00173.
3. Phosphoenolpyruvate => Oxaloacetate. Reaction R00345 (FEJ81_08890), as in step 3 of module M00173.
4. Oxaloacetate => (S)-Malate. Reaction R00342 (FEJ81_18315), as in step 4 of module M00173.
5. (S)-Malate <=> Fumarate. Reaction R01082 (FEJ81_10570), as in step 5 of module M00173.
6. Fumarate <=> Succinate. Reaction R02164 (FEJ81_12145, FEJ81_12140, sdhC, FEJ81_12135), as in step 6 of module M00173.
7. Succinate => Succinyl-CoA. Reaction R00405 (sucD, sucC), as in step 7 of module M00173.
8. Succinyl-CoA => Succinate semialdehyde. Reaction R09280. No gene is listed for this step.
9. Succinate semialdehyde => 4-Hydroxybutanoic acid. Reaction R09281. No gene is listed for this step.
10. 4-Hydroxybutanoic acid => 4-Hydroxybutyryl-CoA. Reaction R09279. No gene is listed for this step.
11. 4-Hydroxybutyryl-CoA => Crotonoyl-CoA. Reaction R10782. No gene is listed for this step.
12. Crotonoyl-CoA => (S)-3-Hydroxybutanoyl-CoA. (S)-3-Hydroxybutanoyl-CoA <=> Crotonoyl-CoA + H2O (R03026, EC 4.2.1.17). Catalysed by enoyl-CoA hydratase / 3-hydroxyacyl-CoA dehydrogenase: FEJ81_04755, FEJ81_12075.
13. (S)-3-Hydroxybutanoyl-CoA => Acetoacetyl-CoA. (S)-3-Hydroxybutanoyl-CoA + NAD+ <=> Acetoacetyl-CoA + NADH + H+ (R01975, EC 1.1.1.35). Catalysed by enoyl-CoA hydratase / 3-hydroxyacyl-CoA dehydrogenase: FEJ81_04755, FEJ81_12075.
14. Acetoacetyl-CoA => Acetyl-CoA. 2 Acetyl-CoA <=> CoA + Acetoacetyl-CoA (R00238, EC 2.3.1.9). Catalysed by acetyl-CoA C-acetyltransferase: FEJ81_10005, FEJ81_11475, FEJ81_13260, FEJ81_19745.

## Further reactions
Acetyl-CoA => Malonyl-CoA. ATP + Acetyl-CoA + HCO3- <=> ADP + Orthophosphate + Malonyl-CoA (R00742, EC 6.4.1.2). Catalysed by acetyl-CoA carboxylase biotin carboxyl carrier protein: FEJ81_05745.
(S)-Methylmalonyl-CoA => (R)-Methylmalonyl-CoA. (R)-Methylmalonyl-CoA <=> (S)-Methylmalonyl-CoA (R02765, EC 5.1.99.1). Catalysed by methylmalonyl-CoA/ethylmalonyl-CoA epimerase: mce (FEJ81_09320).
(R)-Methylmalonyl-CoA <=> Succinyl-CoA (R00833, EC 5.4.99.2). Catalysed by methylmalonyl-CoA mutase, N-terminal domain: FEJ81_09335, FEJ81_12915; methylmalonyl-CoA mutase, C-terminal domain: FEJ81_13240.
L-erythro-3-Methylmalyl-CoA => 2-Methylfumaryl-CoA. L-erythro-3-Methylmalyl-CoA <=> 2-Methylfumaryl-CoA + H2O (R05076, EC 4.2.1.148). Catalysed by 2-methylfumaryl-CoA hydratase: FEJ81_11885.
10-Formyltetrahydrofolate => 5,10-Methenyltetrahydrofolate. 5,10-Methenyltetrahydrofolate + H2O <=> 10-Formyltetrahydrofolate + H+ (R01655, EC 3.5.4.9). Catalysed by methylenetetrahydrofolate dehydrogenase (NADP+) / methenyltetrahydrofolate cyclohydrolase: FEJ81_11405.
5,10-Methenyltetrahydrofolate => 5,10-Methylenetetrahydrofolate. 5,10-Methylenetetrahydrofolate + NADP+ <=> 5,10-Methenyltetrahydrofolate + NADPH (R01220, EC 1.5.1.5). Catalysed by methylenetetrahydrofolate dehydrogenase (NADP+) / methenyltetrahydrofolate cyclohydrolase: FEJ81_11405.
Acetate => Acetyl-CoA. ATP + Acetate + CoA <=> AMP + Diphosphate + Acetyl-CoA (R00235, EC 6.2.1.1). Catalysed by acetyl-CoA synthetase: acs (FEJ81_12365), acs (FEJ81_12375), FEJ81_14280, FEJ81_19265, FEJ81_22560.
